# Predicted complex DOCK6-DOCK8-ISM2-LRCH1 and others
Organism: Homo sapiens
Complex Portal accession: CPX-14366

Components:
1. LRCH4 (Leucine-rich repeat and calponin homology domain-containing protein 4, UniProt O75427)
2. LRCH2 (Leucine-rich repeat and calponin homology domain-containing protein 2, UniProt Q5VUJ6)
3. ISM2 (Isthmin-2, UniProt Q6H9L7)
4. DOCK8 (Dedicator of cytokinesis protein 8, UniProt Q8NF50)
5. DOCK6 (Dedicator of cytokinesis protein 6, UniProt Q96HP0)
6. LRCH1 (Leucine-rich repeat and calponin homology domain-containing protein 1, UniProt Q9Y2L9)

hu.MAP: huMAP3_11810.1
Evidence: machine learning method evidence used in automatic assertion (ECO:0008004)